Vitamin B6 metabolism in Xenopus laevis
Subsystem of Path2Models BMID000000140919, a genome-scale metabolic model of Xenopus laevis. It holds 13 reactions and 4 genes.
The model assigns no subsystems; reactions are grouped by the KEGG pathway of their KEGG reaction, so a group may be only a fragment of its pathway. Arrows are two-way because the pipeline did not curate directions.

1. Pyridoxamine-5'-phosphate:oxygen oxidoreductase (deaminating), EC 1.4.3.5
   H2O + pyridoxamine 5'-phosphate(1-) + dioxygen <-> NH4(+) + pyridoxal 5'-phosphate + hydrogen peroxide  (intracellular)
   Genes: pnpo.S

2. Pyridoxamine:oxygen oxidoreductase (deaminating), EC 1.4.3.5
   H2O + dioxygen + pyridoxaminium(1+) <-> NH4(+) + hydrogen peroxide + pyridoxal  (intracellular)
   Genes: pnpo.S

3. pyridoxal:oxygen 4-oxidoreductase, EC 1.2.3.1, 1.2.3.8
   H2O + pyridoxal + dioxygen <-> H(+) + 4-pyridoxate + hydrogen peroxide  (intracellular)
   Genes: aox1.S

4. pyridoxal-5'-phosphate phosphohydrolase, EC 3.1.3.74
   pyridoxal + phosphate <-> pyridoxal 5'-phosphate + H2O  (intracellular)
   Genes: phospho2.L

5. Pyridoxine 5-phosphate:oxygen oxidoreductase, EC 1.4.3.5
   dioxygen + pyridoxine 5'-phosphate(2-) <-> pyridoxal 5'-phosphate + hydrogen peroxide  (intracellular)
   Genes: pnpo.S

6. ATP:pyridoxal 5'-phosphotransferase, EC 2.7.1.35
   H(+) + pyridoxal 5'-phosphate + ADP <-> ATP + pyridoxal  (intracellular)
   Genes: phospho2.L

7. Pyridoxine:oxygen oxidoreductase (deaminating), EC 1.1.3.12, 1.4.3.5
   dioxygen + pyridoxine <-> hydrogen peroxide + pyridoxal  (intracellular)
   Genes: pnpo.S

8. Pyridoxine:NADP+ 4-oxidoreductase, EC 1.1.1.65
   H(+) + pyridoxal + NADPH <-> pyridoxine + NADP(+)  (intracellular)
   Genes: pnpo.S

9. pyridoxine-5'-phosphate phosphohydrolase, EC 3.1.3.74
   H2O + pyridoxine 5'-phosphate(2-) <-> pyridoxine + phosphate  (intracellular)
   Genes: phospho2.L

10. ATP:pyridoxine 5'-phosphotransferase, EC 2.7.1.-, 2.7.1.35
   H(+) + pyridoxine 5'-phosphate(2-) + ADP <-> ATP + pyridoxine  (intracellular)
   Genes: phospho2.L

11. pyridoxamine-5'-phosphate phosphohydrolase, EC 3.1.3.74
   H2O + pyridoxamine 5'-phosphate(1-) <-> pyridoxaminium(1+) + phosphate  (intracellular)
   Genes: phospho2.L

12. ATP:pyridoxal 5'-phosphotransferase, EC 2.7.1.35
   H(+) + pyridoxamine 5'-phosphate(1-) + ADP <-> ATP + pyridoxaminium(1+)  (intracellular)
   Genes: phospho2.L

13. O-Phospho-4-hydroxy-L-threonine:2-oxoglutarate aminotransferase, EC 2.6.1.52
   2-oxoglutarate + 4-(phosphonooxy)-L-threonine <-> (R)-3-hydroxy-2-oxo-4-(phosphonatoooxy)butanoate + L-glutamate  (intracellular)
   Genes: psat1.L